Protein homeostasis > proteolysis > metallopeptidase activities > M16 families > peptidase (Nardilysin-like)
Chara braunii, MapMan bin assignment (PLAZA 5.0)

Identifier: 19.4.5.4.2
Parent bin: Protein homeostasis > proteolysis > metallopeptidase activities > M16 families

Genes assigned to this bin (5):
CBR_g12082, CBR_g27959, CBR_g45246, CBR_g49619, CBR_g49621
